Organism: Oryza sativa ssp. japonica
Source: MapMan bin assignment (PLAZA 5.0)

Genes assigned to this bin (1):
- LOC4323935 (DNA-damage-repair/toleration protein DRT111, chloroplastic)

MapMan bin: RNA processing > pre-mRNA splicing > U2-type-intron-specific major spliceosome > U2 small nuclear ribonucleoprotein particle (snRNP) > pre-mRNA splicing factor (SFPS/DRT111)
Identifier: 16.2.1.2.8
Parent bin: RNA processing > pre-mRNA splicing > U2-type-intron-specific major spliceosome > U2 small nuclear ribonucleoprotein particle (snRNP)
